TRNA-queuosine biosynthesis in Bifidobacterium bohemicum DSM 22767

Class: tRNA modification. Proteins placed by automatic annotation (unreviewed entries).

Member: tRNA-guanosine(34) preQ1 transglycosylase (EC 2.4.2.29). Genes: tgt (BBOH_0778, A0A086ZHH1)
  7-aminomethyl-7-carbaguanine + guanosine(34) in tRNA = 7-aminomethyl-7-carbaguanosine(34) in tRNA + guanine [RHEA:24104]
